Steroid biosynthesis in Dromas ardeola

Class: Lipid metabolism. Proteins placed by automatic annotation (unreviewed entries).

Other members. Genes: Cyp17a1 (DROARD_R00243, A0A7K5XJW7)
